Organism: Anthoceros agrestis
Source: MapMan bin assignment (PLAZA 5.0)

Genes assigned to this bin (3):
- AagrBONN_evm.TU.Sc2ySwM_368.2560
- AagrBONN_evm.TU.Sc2ySwM_228.2979
- AagrBONN_evm.TU.Sc2ySwM_228.3844

MapMan bin: Protein modification > phosphorylation > TKL protein kinase superfamily > protein kinase (LRR-III)
Identifier: 18.4.1.3
Parent bin: Protein modification > phosphorylation > TKL protein kinase superfamily
